MapMan bin: Coenzyme metabolism > coenzyme A biosynthesis > phosphopantetheine adenylyl transferase
Species: Cenchrus purpureus
Database: MapMan bin assignment (PLAZA 5.0)
Identifier: 7.4.5
Parent bin: Coenzyme metabolism > coenzyme A biosynthesis

Genes assigned to this bin (6):
- GWHGAORA009552
- GWHGAORA010007
- GWHGAORA015222
- GWHGAORA046859
- GWHGAORA058210
- GWHGAORA058250
